Pyruvate metabolism in Paraburkholderia fungorum
Subsystem of Paraburkholderia_fungorum_MAG_07_testmultiplegenomes (TheMEMOLab/SalmonMicrobialGenomeAtlas_SMGA), a genome-scale metabolic model of Paraburkholderia fungorum. It holds 26 reactions and 63 genes.

1. aldehyde dehydrogenase (aminoacetaldehyde, nad[c]) (AACGLYDH)
   Aminoacetaldehyde + H2O + NAD+ ⇌ Glycine + 2 H+ + NADH  (cytosol)
   Genes: Paraburkholderia_fungorum_MAG_07__testmultiplegenomes.RAST.CDS.3781 or Paraburkholderia_fungorum_MAG_07__testmultiplegenomes.RAST.CDS.891 or Paraburkholderia_fungorum_MAG_07__testmultiplegenomes.RAST.CDS.5255 or Paraburkholderia_fungorum_MAG_07__testmultiplegenomes.RAST.CDS.2887 or Paraburkholderia_fungorum_MAG_07__testmultiplegenomes.RAST.CDS.5454 or Paraburkholderia_fungorum_MAG_07__testmultiplegenomes.RAST.CDS.1558 or Paraburkholderia_fungorum_MAG_07__testmultiplegenomes.RAST.CDS.1179 or Paraburkholderia_fungorum_MAG_07__testmultiplegenomes.RAST.CDS.3997 or Paraburkholderia_fungorum_MAG_07__testmultiplegenomes.RAST.CDS.292 or Paraburkholderia_fungorum_MAG_07__testmultiplegenomes.RAST.CDS.605 or Paraburkholderia_fungorum_MAG_07__testmultiplegenomes.RAST.CDS.430 or Paraburkholderia_fungorum_MAG_07__testmultiplegenomes.RAST.CDS.5439 or Paraburkholderia_fungorum_MAG_07__testmultiplegenomes.RAST.CDS.1781 or Paraburkholderia_fungorum_MAG_07__testmultiplegenomes.RAST.CDS.5143 or Paraburkholderia_fungorum_MAG_07__testmultiplegenomes.RAST.CDS.3570 or Paraburkholderia_fungorum_MAG_07__testmultiplegenomes.RAST.CDS.4059 or Paraburkholderia_fungorum_MAG_07__testmultiplegenomes.RAST.CDS.8483 or Paraburkholderia_fungorum_MAG_07__testmultiplegenomes.RAST.CDS.1364 or Paraburkholderia_fungorum_MAG_07__testmultiplegenomes.RAST.CDS.7196

2. acetaldehyde dehydrogenase (acetylating) (ACALD), EC 1.2.1.10
   Acetaldehyde + CoA + NAD+ ⇌ Acetyl-CoA + H+ + NADH  (cytosol)
   Genes: Paraburkholderia_fungorum_MAG_07__testmultiplegenomes.RAST.CDS.3831 or Paraburkholderia_fungorum_MAG_07__testmultiplegenomes.RAST.CDS.2119 or Paraburkholderia_fungorum_MAG_07__testmultiplegenomes.RAST.CDS.5440 or Paraburkholderia_fungorum_MAG_07__testmultiplegenomes.RAST.CDS.1780 or Paraburkholderia_fungorum_MAG_07__testmultiplegenomes.RAST.CDS.2418 or Paraburkholderia_fungorum_MAG_07__testmultiplegenomes.RAST.CDS.416 or Paraburkholderia_fungorum_MAG_07__testmultiplegenomes.RAST.CDS.3486 or Paraburkholderia_fungorum_MAG_07__testmultiplegenomes.RAST.CDS.8757 or Paraburkholderia_fungorum_MAG_07__testmultiplegenomes.RAST.CDS.7236 or Paraburkholderia_fungorum_MAG_07__testmultiplegenomes.RAST.CDS.1341

3. Acetyl-CoA:carbon-dioxide ligase (ADP-forming) (ACCOACL)
   Acetyl-CoA + Carboxybiotin-carboxyl-carrier protein → Holocarboxylase (biotin covalent bound to Lys residue of apoC) + Malonyl-CoA  (cytosol)
   Genes: Paraburkholderia_fungorum_MAG_07__testmultiplegenomes.RAST.CDS.4697 and Paraburkholderia_fungorum_MAG_07__testmultiplegenomes.RAST.CDS.2315

4. phosphotransacetylase (PTAr), EC 2.3.1.8
   Acetyl-CoA + phosphate ⇌ Acetyl phosphate + CoA  (cytosol)
   Genes: Paraburkholderia_fungorum_MAG_07__testmultiplegenomes.RAST.CDS.3689 or Paraburkholderia_fungorum_MAG_07__testmultiplegenomes.RAST.CDS.3661

5. acetate kinase (ACKr), EC 2.7.2.1, 2.7.2.15
   Acetate + ATP ⇌ Acetyl phosphate + ADP  (cytosol)
   Genes: Paraburkholderia_fungorum_MAG_07__testmultiplegenomes.RAST.CDS.3688 or Paraburkholderia_fungorum_MAG_07__testmultiplegenomes.RAST.CDS.649

6. acylphosphatase (2) (ACYP_2), EC 3.6.1.7
   Acetyl phosphate + H2O → Acetate + H+ + phosphate  (cytosol)
   Genes: Paraburkholderia_fungorum_MAG_07__testmultiplegenomes.RAST.CDS.7184

7. alcohol dehydrogenase (glycerol) (ALCD19), EC 1.1.1.21, 1.1.1.72
   D-Glyceraldehyde + H+ + NADH ⇌ Glycerol + NAD+  (cytosol)
   Genes: Paraburkholderia_fungorum_MAG_07__testmultiplegenomes.RAST.CDS.1780 or Paraburkholderia_fungorum_MAG_07__testmultiplegenomes.RAST.CDS.5440 or Paraburkholderia_fungorum_MAG_07__testmultiplegenomes.RAST.CDS.2119 or Paraburkholderia_fungorum_MAG_07__testmultiplegenomes.RAST.CDS.2418 or Paraburkholderia_fungorum_MAG_07__testmultiplegenomes.RAST.CDS.3831 or Paraburkholderia_fungorum_MAG_07__testmultiplegenomes.RAST.CDS.8757 or Paraburkholderia_fungorum_MAG_07__testmultiplegenomes.RAST.CDS.7236 or Paraburkholderia_fungorum_MAG_07__testmultiplegenomes.RAST.CDS.1341 or Paraburkholderia_fungorum_MAG_07__testmultiplegenomes.RAST.CDS.416 or Paraburkholderia_fungorum_MAG_07__testmultiplegenomes.RAST.CDS.3486

8. Alcohol Dehydrogenase (D-Lactaldehyde) (ALCD22_D)
   (R)-lactaldehyde + NAD+ → H+ + methylglyoxal + NADH  (cytosol)
   Genes: Paraburkholderia_fungorum_MAG_07__testmultiplegenomes.RAST.CDS.6727 or Paraburkholderia_fungorum_MAG_07__testmultiplegenomes.RAST.CDS.6727

9. Lactoylglutathione Lyase (LGTHL), EC 4.4.1.5
   Reduced glutathione + methylglyoxal → (R)-S-lactoylglutathionate(1-)  (cytosol)
   Genes: Paraburkholderia_fungorum_MAG_07__testmultiplegenomes.RAST.CDS.931 or Paraburkholderia_fungorum_MAG_07__testmultiplegenomes.RAST.CDS.5996

10. Hydroxyacylglutathione Hydrolase (GLYOX), EC 3.1.2.6
   H2O + (R)-S-lactoylglutathionate(1-) → Reduced glutathione + H+ + D-lactate  (cytosol)
   Genes: Paraburkholderia_fungorum_MAG_07__testmultiplegenomes.RAST.CDS.6662

11. D-Lactate dehydrogenase irreversible (D_LACD)
   2 Ferricytochrome c + D-lactate → 2 Ferrocytochrome C + 2 H+ + Pyruvate  (cytosol)
   Genes: Paraburkholderia_fungorum_MAG_07__testmultiplegenomes.RAST.CDS.5950

12. 2-aceto-2-hydroxybutanoate synthase (ACHBS), EC 2.2.1.6
   2-Oxobutanoate + H+ + Pyruvate → (S)-2-Aceto-2-hydroxybutanoate + CO2  (cytosol)
   Genes: Paraburkholderia_fungorum_MAG_07__testmultiplegenomes.RAST.CDS.8181 or Paraburkholderia_fungorum_MAG_07__testmultiplegenomes.RAST.CDS.8180

13. D-Lactate Dehydrogenase (LDH_D), EC 1.1.1.28
   D-lactate + NAD+ ⇌ H+ + NADH + Pyruvate  (cytosol)
   Genes: Paraburkholderia_fungorum_MAG_07__testmultiplegenomes.RAST.CDS.5375

14. pyruvate dehydrogenase (PDH), EC 1.2.1, 1.2.1.51, 1.2.4.1
   CoA + NAD+ + Pyruvate → Acetyl-CoA + CO2 + NADH  (cytosol)
   Genes: Paraburkholderia_fungorum_MAG_07__testmultiplegenomes.RAST.CDS.4449 or Paraburkholderia_fungorum_MAG_07__testmultiplegenomes.RAST.CDS.4451 or Paraburkholderia_fungorum_MAG_07__testmultiplegenomes.RAST.CDS.4450

15. pyruvate oxidase (POX)
   H2O + Pyruvate + Ubiquinone-8 → Acetate + CO2 + Ubiquinol-8  (cytosol)
   Genes: Paraburkholderia_fungorum_MAG_07__testmultiplegenomes.RAST.CDS.5512 or Paraburkholderia_fungorum_MAG_07__testmultiplegenomes.RAST.CDS.7077

16. D-lactate dehydrogenase (LDH_D2)
   D-lactate + Ubiquinone-8 → Pyruvate + Ubiquinol-8  (cytosol)
   Genes: Paraburkholderia_fungorum_MAG_07__testmultiplegenomes.RAST.CDS.5375

17. alcohol dehydrogenase Propanal (ALCDPPAL)
   H+ + NADH + Propanal ⇌ NAD+ + 1-Propanol  (cytosol)
   Genes: Paraburkholderia_fungorum_MAG_07__testmultiplegenomes.RAST.CDS.3831 or Paraburkholderia_fungorum_MAG_07__testmultiplegenomes.RAST.CDS.2418 or Paraburkholderia_fungorum_MAG_07__testmultiplegenomes.RAST.CDS.1780 or Paraburkholderia_fungorum_MAG_07__testmultiplegenomes.RAST.CDS.5440 or Paraburkholderia_fungorum_MAG_07__testmultiplegenomes.RAST.CDS.2119 or Paraburkholderia_fungorum_MAG_07__testmultiplegenomes.RAST.CDS.3486 or Paraburkholderia_fungorum_MAG_07__testmultiplegenomes.RAST.CDS.416 or Paraburkholderia_fungorum_MAG_07__testmultiplegenomes.RAST.CDS.7236 or Paraburkholderia_fungorum_MAG_07__testmultiplegenomes.RAST.CDS.1341 or Paraburkholderia_fungorum_MAG_07__testmultiplegenomes.RAST.CDS.8757

18. Formate-hydrogen lyase (FHL)
   Formate + H+ → CO2 + Hydrogen  (cytosol)
   Genes: Paraburkholderia_fungorum_MAG_07__testmultiplegenomes.RAST.CDS.2269

19. Lactaldehyde Dehydrogenase (LCADi), EC 1.2.1.22
   H2O + (S)-lactaldehyde + NAD+ → 2 H+ + L-lactate + NADH  (cytosol)
   Genes: Paraburkholderia_fungorum_MAG_07__testmultiplegenomes.RAST.CDS.298 or (Paraburkholderia_fungorum_MAG_07__testmultiplegenomes.RAST.CDS.2466 or Paraburkholderia_fungorum_MAG_07__testmultiplegenomes.RAST.CDS.7312)

20. L-Lactate dehydrogenase, irreversible (L_LACD)
   2 Ferricytochrome c + L-lactate → 2 Ferrocytochrome C + 2 H+ + Pyruvate  (cytosol)
   Genes: Paraburkholderia_fungorum_MAG_07__testmultiplegenomes.RAST.CDS.2111 or Paraburkholderia_fungorum_MAG_07__testmultiplegenomes.RAST.CDS.7592 or Paraburkholderia_fungorum_MAG_07__testmultiplegenomes.RAST.CDS.1714

21. L-Lactate dehydrogenase (ubiquinone) (L_LACD2), EC 1.1.2.3
   L-lactate + Ubiquinone-8 → Pyruvate + Ubiquinol-8  (cytosol)
   Genes: Paraburkholderia_fungorum_MAG_07__testmultiplegenomes.RAST.CDS.7592 or Paraburkholderia_fungorum_MAG_07__testmultiplegenomes.RAST.CDS.1714 or Paraburkholderia_fungorum_MAG_07__testmultiplegenomes.RAST.CDS.2111

22. L-Lactate dehydrogenase (menaquinone) (L_LACD3), EC 1.1.2.3
   L-lactate + Menaquinone 8 → Menaquinol 8 + Pyruvate  (cytosol)
   Genes: Paraburkholderia_fungorum_MAG_07__testmultiplegenomes.RAST.CDS.2111 or Paraburkholderia_fungorum_MAG_07__testmultiplegenomes.RAST.CDS.7592 or Paraburkholderia_fungorum_MAG_07__testmultiplegenomes.RAST.CDS.1714

23. Malic Enzyme (NADP) (ME2), EC 1.1.1.40
   L-malate + NADP+ → CO2 + NADPH + Pyruvate  (cytosol)
   Genes: Paraburkholderia_fungorum_MAG_07__testmultiplegenomes.RAST.CDS.3030 or Paraburkholderia_fungorum_MAG_07__testmultiplegenomes.RAST.CDS.3506 or Paraburkholderia_fungorum_MAG_07__testmultiplegenomes.RAST.CDS.6299

24. phosphoenolpyruvate carboxylase, reversible (PPCr)
   H+ + Oxaloacetate + phosphate ⇌ CO2 + H2O + Phosphoenolpyruvate  (cytosol)
   Genes: Paraburkholderia_fungorum_MAG_07__testmultiplegenomes.RAST.CDS.598

25. Dihydroxyacetone phosphotransferase (DHAPT), EC 2.7.1.121
   glycerone + Phosphoenolpyruvate → Dihydroxyacetone phosphate + Pyruvate  (cytosol)
   Genes: Paraburkholderia_fungorum_MAG_07__testmultiplegenomes.RAST.CDS.5780 or Paraburkholderia_fungorum_MAG_07__testmultiplegenomes.RAST.CDS.5813

26. Methylglyoxal Synthase (MGSA), EC 4.2.3.3
   Dihydroxyacetone phosphate → methylglyoxal + phosphate  (cytosol)
   Genes: Paraburkholderia_fungorum_MAG_07__testmultiplegenomes.RAST.CDS.8208

Genes: Paraburkholderia_fungorum_MAG_07__testmultiplegenomes.RAST.CDS.3781, Paraburkholderia_fungorum_MAG_07__testmultiplegenomes.RAST.CDS.891, Paraburkholderia_fungorum_MAG_07__testmultiplegenomes.RAST.CDS.5255, Paraburkholderia_fungorum_MAG_07__testmultiplegenomes.RAST.CDS.2887, Paraburkholderia_fungorum_MAG_07__testmultiplegenomes.RAST.CDS.5454, Paraburkholderia_fungorum_MAG_07__testmultiplegenomes.RAST.CDS.1558, Paraburkholderia_fungorum_MAG_07__testmultiplegenomes.RAST.CDS.1179, Paraburkholderia_fungorum_MAG_07__testmultiplegenomes.RAST.CDS.3997, Paraburkholderia_fungorum_MAG_07__testmultiplegenomes.RAST.CDS.292, Paraburkholderia_fungorum_MAG_07__testmultiplegenomes.RAST.CDS.605, Paraburkholderia_fungorum_MAG_07__testmultiplegenomes.RAST.CDS.430, Paraburkholderia_fungorum_MAG_07__testmultiplegenomes.RAST.CDS.5439, Paraburkholderia_fungorum_MAG_07__testmultiplegenomes.RAST.CDS.1781, Paraburkholderia_fungorum_MAG_07__testmultiplegenomes.RAST.CDS.5143, Paraburkholderia_fungorum_MAG_07__testmultiplegenomes.RAST.CDS.3570, Paraburkholderia_fungorum_MAG_07__testmultiplegenomes.RAST.CDS.4059, Paraburkholderia_fungorum_MAG_07__testmultiplegenomes.RAST.CDS.8483, Paraburkholderia_fungorum_MAG_07__testmultiplegenomes.RAST.CDS.1364, Paraburkholderia_fungorum_MAG_07__testmultiplegenomes.RAST.CDS.7196, Paraburkholderia_fungorum_MAG_07__testmultiplegenomes.RAST.CDS.3831, Paraburkholderia_fungorum_MAG_07__testmultiplegenomes.RAST.CDS.2119, Paraburkholderia_fungorum_MAG_07__testmultiplegenomes.RAST.CDS.5440, Paraburkholderia_fungorum_MAG_07__testmultiplegenomes.RAST.CDS.1780, Paraburkholderia_fungorum_MAG_07__testmultiplegenomes.RAST.CDS.2418, Paraburkholderia_fungorum_MAG_07__testmultiplegenomes.RAST.CDS.416, Paraburkholderia_fungorum_MAG_07__testmultiplegenomes.RAST.CDS.3486, Paraburkholderia_fungorum_MAG_07__testmultiplegenomes.RAST.CDS.8757, Paraburkholderia_fungorum_MAG_07__testmultiplegenomes.RAST.CDS.7236, Paraburkholderia_fungorum_MAG_07__testmultiplegenomes.RAST.CDS.1341, Paraburkholderia_fungorum_MAG_07__testmultiplegenomes.RAST.CDS.4697, Paraburkholderia_fungorum_MAG_07__testmultiplegenomes.RAST.CDS.2315, Paraburkholderia_fungorum_MAG_07__testmultiplegenomes.RAST.CDS.8181, Paraburkholderia_fungorum_MAG_07__testmultiplegenomes.RAST.CDS.8180, Paraburkholderia_fungorum_MAG_07__testmultiplegenomes.RAST.CDS.3688, Paraburkholderia_fungorum_MAG_07__testmultiplegenomes.RAST.CDS.649, Paraburkholderia_fungorum_MAG_07__testmultiplegenomes.RAST.CDS.7184, Paraburkholderia_fungorum_MAG_07__testmultiplegenomes.RAST.CDS.6727, Paraburkholderia_fungorum_MAG_07__testmultiplegenomes.RAST.CDS.5780, Paraburkholderia_fungorum_MAG_07__testmultiplegenomes.RAST.CDS.5813, Paraburkholderia_fungorum_MAG_07__testmultiplegenomes.RAST.CDS.5950, Paraburkholderia_fungorum_MAG_07__testmultiplegenomes.RAST.CDS.2269, Paraburkholderia_fungorum_MAG_07__testmultiplegenomes.RAST.CDS.6662, Paraburkholderia_fungorum_MAG_07__testmultiplegenomes.RAST.CDS.298, Paraburkholderia_fungorum_MAG_07__testmultiplegenomes.RAST.CDS.2466, Paraburkholderia_fungorum_MAG_07__testmultiplegenomes.RAST.CDS.7312, Paraburkholderia_fungorum_MAG_07__testmultiplegenomes.RAST.CDS.5375, Paraburkholderia_fungorum_MAG_07__testmultiplegenomes.RAST.CDS.931, Paraburkholderia_fungorum_MAG_07__testmultiplegenomes.RAST.CDS.5996, Paraburkholderia_fungorum_MAG_07__testmultiplegenomes.RAST.CDS.2111, Paraburkholderia_fungorum_MAG_07__testmultiplegenomes.RAST.CDS.7592, Paraburkholderia_fungorum_MAG_07__testmultiplegenomes.RAST.CDS.1714, Paraburkholderia_fungorum_MAG_07__testmultiplegenomes.RAST.CDS.3030, Paraburkholderia_fungorum_MAG_07__testmultiplegenomes.RAST.CDS.3506, Paraburkholderia_fungorum_MAG_07__testmultiplegenomes.RAST.CDS.6299, Paraburkholderia_fungorum_MAG_07__testmultiplegenomes.RAST.CDS.8208, Paraburkholderia_fungorum_MAG_07__testmultiplegenomes.RAST.CDS.4449, Paraburkholderia_fungorum_MAG_07__testmultiplegenomes.RAST.CDS.4451, Paraburkholderia_fungorum_MAG_07__testmultiplegenomes.RAST.CDS.4450, Paraburkholderia_fungorum_MAG_07__testmultiplegenomes.RAST.CDS.5512, Paraburkholderia_fungorum_MAG_07__testmultiplegenomes.RAST.CDS.7077, Paraburkholderia_fungorum_MAG_07__testmultiplegenomes.RAST.CDS.598, Paraburkholderia_fungorum_MAG_07__testmultiplegenomes.RAST.CDS.3689, Paraburkholderia_fungorum_MAG_07__testmultiplegenomes.RAST.CDS.3661